Galactose metabolism in Phenylobacterium haematophilum

Class: Carbohydrate metabolism. Proteins placed by automatic annotation (unreviewed entries).

Member: UDP-glucose 4-epimerase (EC 5.1.3.2). Genes: GGQ61_002397 (A0A840A103)
  UDP-alpha-D-glucose = UDP-alpha-D-galactose [RHEA:22168]
